One subsystem of EMBL GEMs Patulibacter americanus DSM 16676, a genome-scale metabolic model of Patulibacter americanus DSM 16676: 85 reactions and 56 genes.
The model file names no subsystems; reactions are grouped by the subsystem or pathway that their identifiers have in BiGG, VMH, KEGG or MetaCyc, so a group may be only a fragment of its pathway.

- Adenine + H+ + H2O -> Hypoxanthine + Ammonium in the cytosol. Adenine deaminase (EC 3.5.4.2), encoded by WP_022929231.1.
- Hypoxanthine + 5-Phospho-alpha-D-ribose 1-diphosphate -> IMP + Diphosphate in the cytosol. Hypoxanthine phosphoribosyltransferase (Hypoxanthine) (EC 2.4.2.8), encoded by WP_051160432.1.
- H2O + IMP -> Inosine + Phosphate in the cytosol. 5'-nucleotidase (IMP) (EC 3.1.3.5), encoded by WP_022928256.1.
- ATP + Inosine -> ADP + H+ + IMP in the cytosol. Insosine kinase (EC 2.7.1.73), no gene assigned.
- Deoxyinosine + Phosphate <-> 2-Deoxy-D-ribose 1-phosphate + Hypoxanthine in the cytosol. Purine-nucleoside phosphorylase (Deoxyinosine) (EC 2.4.2.4), no gene assigned.
- Deoxyuridine + Phosphate <-> 2-Deoxy-D-ribose 1-phosphate + Uracil in the cytosol. Deoxyuridine phosphorylase (EC 2.4.2.4), no gene assigned.
- 5-Phospho-alpha-D-ribose 1-diphosphate + Uracil -> Diphosphate + UMP in the cytosol. Uracil phosphoribosyltransferase (EC 2.4.2.9), encoded by WP_022928716.1 or WP_022929136.1.
- H2O + UMP -> Phosphate + Uridine in the cytosol. 5'-nucleotidase (UMP) (EC 3.1.3.5), encoded by WP_022928256.1 or WP_022928609.1 or WP_084629275.1.
- ATP + Uridine -> ADP + H+ + UMP in the cytosol. Uridine kinase  ATPUridine (EC 2.7.1.48), no gene assigned.
- ATP + UMP <-> ADP + UDP in the cytosol. UMP kinase (EC 2.7.4.4), encoded by WP_022928320.1 or WP_022928381.1 or WP_022930530.1.
- AMP + ATP <-> 2 ADP in the cytosol. Adenylate kinase (EC 2.7.4.3), encoded by WP_033206563.1.
- AMP + GTP <-> ADP + GDP in the cytosol. Adentylate kinase (GTP) (EC 2.7.4.4), encoded by WP_033206563.1.
- ATP -> CAMP + Diphosphate in the cytosol. Adenylate cyclase (EC 4.6.1.1), encoded by WP_022928203.1 or WP_022928260.1 or WP_022929475.1 or WP_033206395.1.
- CAMP + H2O -> AMP + H+ in the cytosol. 3',5'-cyclic-nucleotide phosphodiesterase (EC 3.1.4.53), encoded by WP_022927987.1 or WP_022930597.1.
- ADPribose + H2O -> AMP + 2 H+ + Alpha-D-Ribose 5-phosphate in the cytosol. ADPribose diphosphatase (EC 3.6.1.13), encoded by WP_022928275.1 or WP_022928665.1 or WP_022930052.1 or WP_028721656.1 or WP_051160408.1.
- Adenine + 5-Phospho-alpha-D-ribose 1-diphosphate -> AMP + Diphosphate in the cytosol. Adenine phosphoribosyltransferase (EC 2.4.2.8), encoded by WP_022929473.1.
- 2 ATP + H+ -> P1,P4-Bis(5'-adenosyl) tetraphosphate + Diphosphate in the cytosol. Ap4A synthetase (EC 2.7.7), encoded by WP_022927586.1.
- P1,P4-Bis(5'-adenosyl) tetraphosphate + H2O -> 2 ADP + 2 H+ in the cytosol. Ap4A hydrolase (EC 3.6.1.41), no gene assigned.
- ATP + H+ + H2O -> ITP + Ammonium in the cytosol. ATP amine hydrolysis (spontaneous) (EC 3.5.4.18), spontaneous (no gene).
- AMP + ITP <-> ADP + IDP in the cytosol. Adentylate kinase (ITP), encoded by WP_033206563.1.
- H2O + ITP -> H+ + IDP + Phosphate in the cytosol. Nucleoside-triphosphatase (ITP) (EC 3.6.1.5), encoded by WP_022928442.1.
- H2O + ITP -> H+ + IMP + Diphosphate in the cytosol. Nucleoside triphosphate pyrophosphorylase (itp) (EC 3.6.1.8), encoded by WP_022927669.1 or WP_022929545.1.
- Cytosine + H+ + H2O -> Ammonium + Uracil in the cytosol. Cytosine deaminase (EC 3.5.4.1), encoded by WP_051160455.1.
- ATP + CMP <-> ADP + CDP in the cytosol. Cytidylate kinase (CMP) (EC 2.7.4.25), encoded by WP_022928320.1 or WP_022928381.1.
- ATP + CDP <-> ADP + CTP in the cytosol. Nucleoside-diphosphate kinase (ATP:CDP) (EC 2.7.4.6), encoded by WP_022927714.1 or WP_033206563.1.
- CTP + H2O -> CDP + H+ + Phosphate in the cytosol. Nucleoside-triphosphatase (CTP) (EC 3.6.1.5), encoded by WP_022928442.1.
- CDP + H+ + Phosphoenolpyruvate -> CTP + Pyruvate in the cytosol. Pyruvate kinase(4) (EC 2.7.1.40), encoded by WP_022929883.1.
- CTP + H2O -> CMP + H+ + Diphosphate in the cytosol. Nucleoside triphosphate pyrophosphorylase (ctp) (EC 3.6.1.8), encoded by WP_022929545.1 or WP_022930355.1.
- CDP + Reduced thioredoxin -> DCDP + H2O + Oxidized thioredoxin in the cytosol. Ribonucleoside-diphosphate reductase (CDP) (EC 1.17.4.1), encoded by WP_022930715.1 or WP_022930726.1.
- ATP + DCMP <-> ADP + DCDP in the cytosol. Cytidylate kinase (dCMP) (EC 2.7.4.25), encoded by WP_022928381.1.
- ATP + DCDP <-> ADP + DCTP in the cytosol. Nucleoside-diphosphate kinase (ATP:dCDP) (EC 2.7.4.6), encoded by WP_022927714.1 or WP_033206563.1.
- DCTP + H+ + H2O -> DUTP + Ammonium in the cytosol. DCTP deaminase (EC 3.5.4.13), encoded by WP_084629347.1.
- DUTP + H2O -> DUMP + H+ + Diphosphate in the cytosol. DUTP diphosphatase (EC 3.6.1.23), encoded by WP_022929545.1 or WP_051160495.1.
- DUMP + H2O -> Deoxyuridine + Phosphate in the cytosol. 5'-nucleotidase (dUMP) (EC 3.1.3.89), encoded by WP_022928256.1 or WP_022928609.1 or WP_084629275.1.
- ATP + Deoxyuridine -> ADP + DUMP + H+ in the cytosol. Deoxyuridine kinase (ATP:Deoxyuridine) (EC 2.7.1.21), no gene assigned.
- DUMP + 5,10-Methylenetetrahydrofolate -> 7,8-Dihydrofolate + DTMP in the cytosol. Thymidylate synthase (EC 2.1.1.45), encoded by WP_022927961.1.
- ATP + DTMP <-> ADP + DTDP in the cytosol. DTMP kinase (EC 2.7.4.9), encoded by WP_022930712.1.
- ATP + DTDP <-> ADP + DTTP in the cytosol. Nucleoside-diphosphate kinase (ATP:dTDP) (EC 2.7.4.6), encoded by WP_022927714.1 or WP_033206563.1.
- DTTP + H2O -> DTMP + H+ + Diphosphate in the cytosol. Nucleoside triphosphate pyrophosphorylase (dttp) (EC 3.6.1.19), encoded by WP_022929545.1.
- DTMP + H2O -> Phosphate + Thymidine in the cytosol. 5'-nucleotidase (dTMP) (EC 3.1.3.89), encoded by WP_022928256.1 or WP_022928609.1 or WP_084629275.1.
- ATP + Thymidine -> ADP + DTMP + H+ in the cytosol. Thymidine kinase (ATP:thymidine) (EC 2.7.1.21), no gene assigned.
- ATP + DUMP <-> ADP + DUDP in the cytosol. Uridylate kinase (dUMP) (EC 2.7.4.9), encoded by WP_022928381.1 or WP_022930530.1 or WP_022930712.1.
- ATP + DUDP <-> ADP + DUTP in the cytosol. Nucleoside-diphosphate kinase (ATP:dUDP) (EC 2.7.4.6), encoded by WP_022927714.1 or WP_033206563.1.
- DCTP + H2O -> DCMP + H+ + Diphosphate in the cytosol. Nucleoside triphosphate pyrophosphorylase (dctp) (EC 3.6.1.65), encoded by WP_022929545.1 or WP_022930355.1.
- DCMP + H2O -> Deoxycytidine + Phosphate in the cytosol. 5'-nucleotidase (dCMP) (EC 3.1.3.89), encoded by WP_022928256.1 or WP_022928609.1.
- 2 GTP -> 2 Diphosphate + Cyclic diguanosine monophosphate in the cytosol. Diguanylate cyclase, encoded by WP_022927056.1 or WP_022927277.1 or WP_022928641.1 or WP_022928757.1 or WP_022928758.1 or WP_022929596.1 or WP_022929617.1 or WP_022930122.1 or WP_022930252.1 or WP_022930597.1 or WP_022930664.1 or WP_051160377.1 or WP_084630059.1.
- GTP + 2 H2O -> GMP + 2 H+ + 2 Phosphate in the cytosol. GTP diphosphohydrolase (EC 3.6.1.5), encoded by WP_084629894.1.
- ATP + GMP <-> ADP + GDP in the cytosol. Guanylate kinase (GMP:ATP) (EC 2.7.4.8), encoded by WP_022928361.1 or WP_022928724.1.
- GMP + H2O -> Guanosine + Phosphate in the cytosol. 5'-nucleotidase (GMP) (EC 3.1.3.5), encoded by WP_022928256.1 or WP_022928609.1.
- Guanosine + Phosphate <-> Guanine + Alpha-D-Ribose 1-phosphate in the cytosol. Purine-nucleoside phosphorylase (Guanosine) (EC 2.4.2.15), no gene assigned.
- Guanine + 5-Phospho-alpha-D-ribose 1-diphosphate -> GMP + Diphosphate in the cytosol. Guanine phosphoribosyltransferase (EC 2.4.2.8), encoded by WP_022929473.1 or WP_051160432.1.
- GTP + H+ + H2O -> Ammonium + XTP in the cytosol. GTP amine hydrolysis (spontaneous), spontaneous (no gene).
- H2O + XTP -> H+ + Diphosphate + Xanthosine 5'-phosphate in the cytosol. Nucleoside triphosphate pyrophosphorylase (xtp) (EC 3.6.1.66), encoded by WP_022927669.1.
- H2O + Xanthosine 5'-phosphate -> Phosphate + Xanthosine in the cytosol. 5'-nucleotidase (XMP) (EC 3.1.3.5), encoded by WP_022928256.1 or WP_022928609.1.
- GTP -> 3',5'-Cyclic GMP + Diphosphate in the cytosol. Guanylate cyclase (EC 4.6.1.2), encoded by WP_022929475.1.
- 3',5'-Cyclic GMP + H2O -> GMP + H+ in the cytosol. 3',5'-cyclic-nucleotide phosphodiesterase (EC 3.1.4.35), encoded by WP_022927987.1.
- H2O + 5-Phosphoguanylyl(3->5)guanosine -> 2 GMP + H+ in the cytosol. Linear diguanylate phosphodiesterase, no gene assigned.
- ATP + GDP <-> ADP + GTP in the cytosol. Nucleoside-diphosphate kinase (ATP:GDP) (EC 2.7.4.6), encoded by WP_022927714.1 or WP_033206563.1.
- ATP + UDP <-> ADP + UTP in the cytosol. Nucleoside-diphosphate kinase (ATP:UDP) (EC 2.7.4.6), encoded by WP_022927714.1 or WP_033206563.1.
- H2O + UTP -> H+ + Diphosphate + UMP in the cytosol. Nucleoside triphosphate pyrophosphorylase (utp) (EC 3.6.1.8), encoded by WP_022929545.1.
- UTP + Flavodoxin (reduced) - obsolete -> DUTP + H2O + Flavodoxin (oxidized) - obsolete in the cytosol. Ribonucleoside-triphosphate reductase (UTP) (flavodoxin), no gene assigned.
- ATP + H+ + Nicotinate D-ribonucleotide <-> Deamino-NAD+ + Diphosphate in the cytosol. Nicotinate-nucleotide adenylyltransferase (EC 2.7.7.18), encoded by WP_028721488.1.
- CMP + H2O -> Cytidine + Phosphate in the cytosol. 5'-nucleotidase (CMP) (EC 3.1.3.91), encoded by WP_022928256.1 or WP_022928609.1.
- AMP + H2O -> Adenosine + Phosphate in the cytosol. 5'-nucleotidase (AMP) (EC 3.1.3.5), encoded by WP_022928256.1 or WP_022928609.1.
- Adenosine + ATP -> ADP + AMP + H+ in the cytosol. Adenosine kinase (EC 2.7.1.74), encoded by WP_022926826.1 or WP_033206563.1.
- GTP + H2O -> GDP + H+ + Phosphate in the cytosol. Nucleoside-triphosphatase (GTP) (EC 3.6.5.6), encoded by WP_022928442.1.
- GTP + H2O -> GMP + H+ + Diphosphate in the cytosol. Nucleoside triphosphate pyrophosphorylase (gtp) (EC 3.6.1.8), encoded by WP_022929545.1.
- ATP + H2O -> AMP + H+ + Diphosphate in the cytosol. Nucleoside triphosphate pyrophosphorylase (atp) (EC 3.6.1.8), encoded by WP_022929545.1.
- H+ + Phosphoenolpyruvate + UDP -> Pyruvate + UTP in the cytosol. Pyruvate kinase(2) (EC 2.7.1.40), encoded by WP_022929883.1.
- GDP + H+ + Phosphoenolpyruvate -> GTP + Pyruvate in the cytosol. Pyruvate kinase(3) (EC 2.7.1.40), encoded by WP_022929883.1.
- ADP + Reduced thioredoxin -> DADP + H2O + Oxidized thioredoxin in the cytosol. Ribonucleoside-diphosphate reductase (ADP) (EC 1.17.4.1), encoded by WP_022930715.1 or WP_022930726.1.
- ATP + DAMP <-> ADP + DADP in the cytosol. Deoxyadenylate kinase (EC 2.7.4.3), encoded by WP_022930520.1 or WP_033206563.1.
- ATP + DADP <-> ADP + DATP in the cytosol. Nucleoside-diphosphate kinase (ATP:dADP) (EC 2.7.4.6), encoded by WP_022927714.1 or WP_033206563.1.
- DATP + H+ + H2O -> DITP + Ammonium in the cytosol. DATP amine hydrolysis (spontaneous), spontaneous (no gene).
- DITP + H2O -> DIMP + H+ + Diphosphate in the cytosol. Nucleoside triphosphate pyrophosphorylase (ditp) (EC 3.6.1.66), encoded by WP_022927669.1 or WP_022929545.1.
- DIMP + H2O -> Deoxyinosine + Phosphate in the cytosol. 5'-nucleotidase (dIMP), encoded by WP_022928256.1.
- DATP + H2O -> DAMP + H+ + Diphosphate in the cytosol. Nucleoside triphosphate pyrophosphorylase (datp) (EC 3.6.1.19), encoded by WP_022929545.1.
- DAMP + H2O -> Deoxyadenosine + Phosphate in the cytosol. 5'-nucleotidase (dAMP) (EC 3.1.3.89), encoded by WP_022928256.1 or WP_022928609.1.
- GDP + Reduced thioredoxin -> DGDP + H2O + Oxidized thioredoxin in the cytosol. Ribonucleoside-diphosphate reductase (GDP) (EC 1.17.4.1), encoded by WP_022930715.1 or WP_022930726.1.
- ATP + DGMP <-> ADP + DGDP in the cytosol. Deoxyguanylate kinase (dGMP:ATP) (EC 2.7.4.8), encoded by WP_022928361.1 or WP_022928724.1.
- ATP + DGDP <-> ADP + DGTP in the cytosol. Nucleoside-diphosphate kinase (ATP:dGDP) (EC 2.7.4.6), encoded by WP_022927714.1 or WP_033206563.1.
- DGTP + H2O -> DGMP + H+ + Diphosphate in the cytosol. Nucleoside triphosphate pyrophosphorylase (dgtp) (EC 3.6.1.19), encoded by WP_022929545.1.
- DGMP + H2O -> Deoxyguanosine + Phosphate in the cytosol. 5'-nucleotidase (dGMP) (EC 3.1.3.89), encoded by WP_022928256.1 or WP_022928609.1.
- DGTP + H2O -> Deoxyguanosine + Inorganic triphosphate in the cytosol. Nucleoside triphosphate tripolyhydrolase (EC 3.1.5.1), encoded by WP_022928670.1.
- Reduced thioredoxin + UDP -> DUDP + H2O + Oxidized thioredoxin in the cytosol. Ribonucleoside-diphosphate reductase (UDP) (EC 1.17.4.1), encoded by WP_022930715.1 or WP_022930726.1.

Genes: WP_022929231.1, WP_033206563.1, WP_022928203.1, WP_022928260.1, WP_022929475.1, WP_033206395.1, WP_022926826.1, WP_022928275.1, WP_022928665.1, WP_022930052.1, WP_028721656.1, WP_051160408.1, WP_022929473.1, WP_022927586.1, WP_051160455.1, WP_022928320.1, WP_022928381.1, WP_022930520.1, WP_084629347.1, WP_022928361.1, WP_022928724.1, WP_022927056.1, WP_022927277.1, WP_022928641.1, WP_022928757.1, WP_022928758.1, WP_022929596.1, WP_022929617.1, WP_022930122.1, WP_022930252.1, WP_022930597.1, WP_022930664.1, WP_051160377.1, WP_084630059.1, WP_022930712.1, WP_022929545.1, WP_051160495.1, WP_084629894.1, WP_051160432.1, WP_022927714.1, WP_028721488.1, WP_022928256.1, WP_022928609.1, WP_084629275.1, WP_022928442.1, WP_022927669.1, WP_022930355.1, WP_022928670.1, WP_022927987.1, WP_022929883.1, WP_022930715.1, WP_022930726.1, WP_022927961.1, WP_022930530.1, WP_022928716.1, WP_022929136.1

Subsystem: Nucleotide Salvage Pathway